Organism: Lolium perenne
Source: MapMan bin assignment (PLAZA 5.0)

Genes assigned to this bin (1):
- V3.Lp_chr2_0G2288

MapMan bin: Cell cycle organisation > mitosis and meiosis > chromatin condensation > condensin I complex > component CAP-D2A
Identifier: 13.3.1.2.1
Parent bin: Cell cycle organisation > mitosis and meiosis > chromatin condensation > condensin I complex
